L-kynurenine degradation in Streptosporangium becharense

Class: Amino-acid degradation. Proteins placed by automatic annotation (unreviewed entries).

Sub-pathway: L-alanine and anthranilate from L-kynurenine
Step 1 of 1: kynureninase (EC 3.7.1.3). Genes: kynU (F4562_003715, A0A7W9IH75)
  L-kynurenine + H2O = anthranilate + L-alanine + H(+) [RHEA:16813]
  3-hydroxy-L-kynurenine + H2O = 3-hydroxyanthranilate + L-alanine + H(+) [RHEA:25143]
